Organism: Carpinus fangiana
Source: MapMan bin assignment (PLAZA 5.0)

Biosynthesis (5):
Cfa001326, Cfa004301, Cfa006917, Cfa007685, Cfa017259

Perception and signal transduction (12):
Cfa002779, Cfa005583, Cfa006058, Cfa010181, Cfa011002, Cfa015080, Cfa016969, Cfa018437, Cfa018531, Cfa019581, Cfa021394, Cfa022939

Conjugation and degradation (3):
Cfa015057, Cfa013080, Cfa003339

MapMan bin: Phytohormone action > brassinosteroid
Identifier: 11.3
Parent bin: Phytohormone action
Child terms with annotated genes: Phytohormone action > brassinosteroid > biosynthesis (5); Phytohormone action > brassinosteroid > perception and signal transduction (12); Phytohormone action > brassinosteroid > conjugation and degradation (3)
